Organism: Cellulomonas xylanilytica. Proteins placed by automatic annotation (unreviewed entries).

Other members. Genes: CXY01_40630 (A0A510V9J4), CXY01_40600 (A0A510VEC9)

Pathway: mycobactin biosynthesis (siderophore biosynthesis) in Cellulomonas xylanilytica.
